# Multi-process regulation > phosphatidylinositol and inositol phosphate system > biosynthesis > phosphatidylinositol kinase activities > phosphatidylinositol 4-kinase activities > phosphatidylinositol 4-kinase (PI4K-gamma)

Organism: Tarenaya hassleriana
Source: MapMan bin assignment (PLAZA 5.0)

Genes assigned to this bin (11):
THA.LOC104801371, THA.LOC104802075, THA.LOC104805215, THA.LOC104808472, THA.LOC104809325, THA.LOC104817361, THA.LOC104820984, THA.LOC104821988, THA.LOC104823613, THA.LOC104824051, THA.LOC104824378

Identifier: 27.5.1.4.2.3
Parent bin: Multi-process regulation > phosphatidylinositol and inositol phosphate system > biosynthesis > phosphatidylinositol kinase activities > phosphatidylinositol 4-kinase activities
